Pathway: Styrene degradation - Pseudoalteromonas piscicida
KEGG pathway ppis00643
Organism: Pseudoalteromonas piscicida (Prokaryotes > Bacteria > other Gammaproteobacteria > Pseudoalteromonas)
Derived from the reference map by orthology, which does not show that the pathway is active here.
Class: Metabolism > Xenobiotics biodegradation and metabolism

[Reactions]
- Homogentisate => 4-Maleylacetoacetate. Homogentisate + Oxygen <=> 4-Maleylacetoacetate (R02519, EC 1.13.11.5). Catalysed by homogentisate 1,2-dioxygenase: B1L02_19795.
- 4-Maleylacetoacetate <=> 4-Fumarylacetoacetate (R03181, EC 5.2.1.2). Catalysed by maleylacetoacetate isomerase: maiA (B1L02_19790).
- 4-Fumarylacetoacetate => Fumarate + Acetoacetate. Acetoacetate + Fumarate <=> 4-Fumarylacetoacetate + H2O (R01364, EC 3.7.1.2). Catalysed by fumarylacetoacetase: fahA (B1L02_03000).
- Acrylamide => Acrylic acid. Acrylic acid + Ammonia <=> Acrylamide + H2O (R05551, EC 3.5.1.4). Catalysed by amidase: B1L02_05350.
- 2-Phenylacetamide => Phenylacetic acid. 2-Phenylacetamide + H2O <=> Phenylacetic acid + Ammonia (R02540, EC 3.5.1.4). Catalysed by amidase: B1L02_05350.
